Carbohydrate-active enzymes of one genome, by CAZy family (locus or protein name [GenBank protein]).
Glycoside Hydrolases (GH) in 33 proteins; GlycosylTransferases (GT) in 23 proteins; Carbohydrate Esterases (CE) in 6 proteins; Carbohydrate-Binding Modules (CBM) in 7 proteins

GH1
  HPE46_06990 (AscB) [QKP95463.1]
  HPE46_06000 (BglA) [QKP95324.1]
  HPE46_01360 (BglB) [QKP94639.1]
GH2
  HPE46_19360 (LacZ) [QKP97261.1]
GH3
  HPE46_15485 (NagZ) [QKP96665.1]
  HPE46_09880 (BglX) [QKP95887.1]
GH4
  HPE46_12180 (CelF) [QKP96189.1]
  HPE46_23140 (MelA) [QKP97791.1]
GH8
  HPE46_02325 (BcsZ) [QKP94783.1]
GH13
  HPE46_13840 (YcjM) [QKP96429.1]
  HPE46_22170 (TreC) [QKP97653.1]
  HPE46_11230 (AmyA) [QKP96055.1]
  HPE46_02105 (MalS) [QKP94749.1]
GH23
  HPE46_07885 (MltF) [QKP95598.1]
  HPE46_21215 (SltY) [QKP97527.1]
  HPE46_14795 (EmtA) [QKP96560.1]
GH23+CBM50+CBM50
  HPE46_20065 (MltD) [QKP97353.1]
GH24
  HPE46_17020 [QKP96907.1]
  HPE46_15155 (RrrD) [QKP96610.1]
GH25
  HPE46_10030 [QKP95910.1]
GH33
  HPE46_17950 [QKP97047.1]
GH37
  HPE46_14750 (TreA) [QKP96554.1]
  HPE46_02385 (TreF) [QKP94793.1]
GH63
  HPE46_04610 (YgjK) [QKP95130.1]
GH65
  HPE46_13805 (YcjT) [QKP96424.1]
GH73
  HPE46_15610 (FlgJ) [QKP96684.1]
GH104
  HPE46_16520 [QKP96831.1]
GH186
  HPE46_15770 (MdoG) [QKP98052.1]
  HPE46_13495 (OpgD) [QKP96385.1]
GHnc
  HPE46_02110 [QKP94750.1]
GT1
  HPE46_24115 (IroB) [QKP98124.1]
GT2
  HPE46_15870 (PgaC) [QKP96726.1]
  HPE46_10270 (WcaE) [QKP95941.1]
  HPE46_09280 (ArnC) [QKP95802.1]
  HPE46_10250 (WcaA) [QKP95940.1]
  HPE46_15765 (MdoH) [QKP96711.1]
  HPE46_01900 (WaaH) [QKP94718.1]
GT4
  HPE46_10325 (WcaL) [QKP95949.1]
  HPE46_01835 [QKP94713.1]
GT5
  HPE46_02895 (GlgA) [QKP94868.1]
GT9
  HPE46_01830 (RfaQ) [QKP94712.1]
GT19
  HPE46_20215 (LpxB) [QKP97373.1]
GT20
  HPE46_11390 (OtsA) [QKP96073.1]
GT26
  HPE46_01005 (RffM) [QKP94592.1]
GT28
  HPE46_20690 (MurG) [QKP97447.1]
GT30
  HPE46_01825 (WaaA) [QKP94711.1]
GT35
  HPE46_02900 (GlgP) [QKP94869.1]
  HPE46_02995 (MalP) [QKP94879.1]
GT51
  HPE46_20375 (MrcB) [QKP97399.1]
  HPE46_04015 (MtgA) [QKP95035.1]
GT56
  HPE46_01015 (RffT) [QKP94593.1]
GT107+GT107
  HPE46_05350 [QKP95231.1]
GTnc
  HPE46_18450 (NrfB) [QKP97116.1]
CE4+GH153
  HPE46_15865 (PgaB) [QKP96725.1]
CE8
  HPE46_17510 [QKP96983.1]
CE9
  HPE46_17975 (NagA) [QKP97051.1]
  HPE46_04375 (NagA) [QKP95090.1]
CE11
  HPE46_20660 (LpxC) [QKP97441.1]
CEnc
  HPE46_21675 [QKP97595.1]
CBM5+CBM5+CBM5+CBM5+CBM5+GH18
  HPE46_03365 (ChiA) [QKP94938.1]
CBM48+GH13
  HPE46_02880 (GlgB) [QKP94866.1]
CBM50
  HPE46_07260 (KbP) [QKP95505.1]
  HPE46_06835 (NlpD) [QKP95440.1]
  HPE46_11580 (MepM) [QKP96100.1]
  HPE46_06185 [QKP95349.1]

The entry described above is Escherichia coli SCU-487.